One subsystem of EMBL GEMs Brevibacillus choshinensis DSM 8552, a genome-scale metabolic model of Brevibacillus choshinensis DSM 8552: 11 reactions and 17 genes.
The model file names no subsystems; reactions are grouped by the subsystem or pathway that their identifiers have in BiGG, VMH, KEGG or MetaCyc, so a group may be only a fragment of its pathway.

1. Alanine glyoxylate aminotransferase  irreversible, EC 2.6.1.44
   L-Alanine + Glyoxylate ⇌ Glycine + Pyruvate  (cytosol)
   Genes: WP_055743555.1

2. Glycine hydroxymethyltransferase, reversible, EC 2.1.2.1
   L-Serine + 5,6,7,8-Tetrahydrofolate ⇌ Glycine + H2O + 5,10-Methylenetetrahydrofolate  (cytosol)
   Genes: WP_055744342.1 or WP_055745699.1

3. Glycine C-acetyltransferase, EC 2.3.1.37
   Acetyl-CoA + Glycine ⇌ L-2-Amino-3-oxobutanoate + Coenzyme A  (cytosol)
   Genes: WP_055743706.1

4. D-serine dehydrogenase
   Nicotinamide adenine dinucleotide phosphate + D-Serine ⇌ 2-Aminomalonate semialdehyde + H+ + Nicotinamide adenine dinucleotide phosphate - reduced  (cytosol)
   Genes: WP_055744547.1

5. L-serine dehydrogenase, EC 1.1.1.276
   Nicotinamide adenine dinucleotide phosphate + L-Serine ⇌ 2-Aminomalonate semialdehyde + H+ + Nicotinamide adenine dinucleotide phosphate - reduced  (cytosol)
   Genes: WP_055744081.1 or WP_055744547.1

6. Glycerate kinase, EC 2.7.1.31
   ATP + (R)-Glycerate → D-Glycerate 2-phosphate + ADP + H+  (cytosol)
   Genes: WP_055748041.1

7. Phosphoglycerate dehydrogenase, EC 1.1.1.95
   3-Phospho-D-glycerate + Nicotinamide adenine dinucleotide → 3-Phosphohydroxypyruvate + H+ + Nicotinamide adenine dinucleotide - reduced  (cytosol)
   Genes: WP_055742773.1 or WP_055743554.1

8. Phosphoserine transaminase, EC 2.6.1.52
   3-Phosphohydroxypyruvate + L-Glutamate → 2-Oxoglutarate + O-Phospho-L-serine  (cytosol)
   Genes: WP_083496862.1

9. Sarcosine oxidase, EC 1.5.3.1
   H2O + O2 + Sarcosine → Formaldehyde + Glycine + Hydrogen peroxide  (cytosol)
   Genes: WP_055744895.1 or WP_055747565.1

10. D-serine deaminase, EC 4.3.1.18
   D-Serine → Ammonium + Pyruvate  (cytosol)
   Genes: WP_055743977.1 or WP_055747185.1

11. L-serine deaminase, EC 4.3.1.19
   L-Serine → Ammonium + Pyruvate  (cytosol)
   Genes: WP_083497030.1 or (WP_055746836.1 and WP_055746837.1)

Genes: WP_055743555.1, WP_055744547.1, WP_055744342.1, WP_055745699.1, WP_055743706.1, WP_055748041.1, WP_055744081.1, WP_055742773.1, WP_055743554.1, WP_083496862.1, WP_055744895.1, WP_055747565.1, WP_055743977.1, WP_055747185.1, WP_083497030.1, WP_055746836.1, WP_055746837.1

Subsystem: Glycine and Serine Metabolism